DTMP biosynthesis via salvage pathway in Serratia oryzae

Class: Pyrimidine metabolism. Proteins placed by automatic annotation (unreviewed entries).

Sub-pathway: dTMP from thymine
Step 1 of 2: thymidine phosphorylase (EC 2.4.2.4); pyrimidine-nucleoside phosphorylase (EC 2.4.2.2). Genes: deoA (BMI79_12940, A0A1S8CJX4)
  thymidine + phosphate = 2-deoxy-alpha-D-ribose 1-phosphate + thymine [RHEA:16037]
